Gut microbiome atlas model msp_1150: Phenylalanine, tyrosine and tryptophan biosynthesis
Organism: unclassified Ruminococcaceae (metagenomic species pangenome msp_1150)
13 reactions.
The model file names no subsystems; reactions are grouped by the subsystem or pathway that their identifiers have in BiGG, VMH, KEGG or MetaCyc, so a group may be only a fragment of its pathway.

reaction | equation | compartment | EC | gene rule | PMID
rxn00474: L-Serine hydro-lyase (adding indoleglycerol-phosphate) | L-Serine + indol → H2O + L-Tryptophan | cytosol | 4.2.1.20 | - | -
rxn00490: L-Arogenate hydro-lyase (decarboxylating) | H+ + Pretyrosine → H2O + CO2 + L-Phenylalanine | cytosol | 4.2.1.51, 4.2.1.91 | - | -
rxn01332: Phosphoenolpyruvate:D-erythrose-4-phosphate | H2O + Phosphoenolpyruvate + D-Erythrose4-phosphate → Phosphate + H+ + DAHP | cytosol | 2.5.1.54, 4.1.2.15 | - | -
rxn02212: 2-Dehydro-3-deoxy-D-arabino-heptonate 7-phosphate phosphate-lyase | DAHP → Phosphate + H+ + 5-Dehydroquinate | cytosol | 4.2.3.4, 4.6.1.3 | - | -
rxn02213: 3-Dehydroquinate hydro-lyase | 5-Dehydroquinate → H2O + 3-Dehydroshikimate | cytosol | 4.2.1.10 | - | -
rxn01740: Shikimate:NADP+ 5-oxidoreductase | NADP + Shikimate ⇌ NADPH + H+ + 3-Dehydroshikimate | cytosol | 1.1.1.25, 1.1.1.282 | - | -
rxn01682: (1S,2R)-1-C-(indol-3-yl)glycerol 3-phosphate | Glyceraldehyde3-phosphate + indol → Indoleglycerol phosphate | cytosol | 4.1.2.8, 4.2.1.20 | - | -
rxn01739: ATP:shikimate 3-phosphotransferase | ATP + Shikimate → ADP + 3-phosphoshikimate | cytosol | 2.7.1.71 | - | -
rxn02476: Phosphoenolpyruvate:3-phosphoshikimate | Phosphoenolpyruvate + 3-phosphoshikimate ⇌ Phosphate + H+ + 5-O--1-Carboxyvinyl-3-phosphoshikimate | cytosol | 2.5.1.19 | - | -
rxn01255: 5-O-(1-Carboxyvinyl)-3-phosphoshikimate phosphate-lyase | 5-O--1-Carboxyvinyl-3-phosphoshikimate → Phosphate + H+ + Chorismate | cytosol | 4.2.3.5 | - | -
rxn01256: Chorismate pyruvatemutase | Chorismate → Prephenate | cytosol | 5.4.99.5 | - | -
rxn01000: Prephenate hydro-lyase (decarboxylating) | H+ + Prephenate → H2O + CO2 + Phenylpyruvate | cytosol | 4.2.1.51, 4.2.1.91 | - | -
rxn01268: Prephenate:NAD+ oxidoreductase(decarboxylating) | NAD + Prephenate → NADH + CO2 + p-hydroxyphenylpyruvate | cytosol | 1.3.1.12, 1.3.1.43, 1.3.1.52 | - | -